A KEGG organism pathway
Organism: Mesorhizobium erdmanii (Prokaryotes > Bacteria > Alphaproteobacteria > Mesorhizobium)
Derived from the reference map by orthology, which does not show that the pathway is active here.

## Reactions
* L-Glutamate => L-Glutamyl 5-phosphate. ATP + L-Glutamate <=> ADP + L-Glutamyl 5-phosphate (R00239, EC 2.7.2.11). Catalysed by glutamate 5-kinase: EB233_06135.
* L-Glutamyl 5-phosphate => L-Glutamate 5-semialdehyde. L-Glutamate 5-semialdehyde + Orthophosphate + NADP+ <=> L-Glutamyl 5-phosphate + NADPH + H+ (R03313, EC 1.2.1.41). Catalysed by glutamate-5-semialdehyde dehydrogenase: EB233_06140.

The pathway described above: Carbapenem biosynthesis - Mesorhizobium erdmanii
KEGG pathway merd00332
Class: Metabolism > Biosynthesis of other secondary metabolites
